L-proline biosynthesis in Phenylobacterium zucineum HLK1

Class: Amino-acid biosynthesis. Proteins placed by automatic annotation (unreviewed entries).

Sub-pathway: L-proline from L-glutamate 5-semialdehyde
Step 1 of 1: pyrroline-5-carboxylate reductase (EC 1.5.1.2). Genes: proC (PHZ_c2855, B4R8E6)
  L-proline + NADP(+) = (S)-1-pyrroline-5-carboxylate + NADPH + 2 H(+) [RHEA:14109]
  L-proline + NAD(+) = (S)-1-pyrroline-5-carboxylate + NADH + 2 H(+) [RHEA:14105]

Not placed at a step:
Other members. Genes: PHZ_c3111 (B4RA16)
